Organism: Oryza sativa ssp. japonica
Source: MapMan bin assignment (PLAZA 5.0)

Genes assigned to this bin (1):
- LOC4336530 (NAD(P)H-quinone oxidoreductase subunit M, chloroplastic-like)

MapMan bin: Photosynthesis > photophosphorylation > chlororespiration > NADH dehydrogenase-like (NDH) complex > subcomplex A > component NdhM
Identifier: 1.1.8.1.2.6
Parent bin: Photosynthesis > photophosphorylation > chlororespiration > NADH dehydrogenase-like (NDH) complex > subcomplex A
